Organism: Alloscardovia theropitheci. Proteins placed by automatic annotation (unreviewed entries).

Sub-pathway: IMP from 5-formamido-1-(5-phospho-D-ribosyl)imidazole-4-carboxamide
Step 1 of 1: IMP cyclohydrolase (EC 3.5.4.10); phosphoribosylaminoimidazolecarboxamide formyltransferase (EC 2.1.2.3). Genes: purH (EJ419_01415, A0A4R0QR22)
  IMP + H2O = 5-formamido-1-(5-phospho-D-ribosyl)imidazole-4-carboxamide [RHEA:18445]
  (6R)-10-formyltetrahydrofolate + 5-amino-1-(5-phospho-beta-D-ribosyl)imidazole-4-carboxamide = 5-formamido-1-(5-phospho-D-ribosyl)imidazole-4-carboxamide + (6S)-5,6,7,8-tetrahydrofolate [RHEA:22192]

Sub-pathway: N(1)-(5-phospho-D-ribosyl)glycinamide from 5-phospho-alpha-D-ribose 1-diphosphate
Step 1 of 2: amidophosphoribosyltransferase (EC 2.4.2.14). Genes: purF (EJ419_00770, A0A4R0QWW2)
  5-phospho-beta-D-ribosylamine + L-glutamate + diphosphate = 5-phospho-alpha-D-ribose 1-diphosphate + L-glutamine + H2O [RHEA:14905]
Step 2 of 2: phosphoribosylamine--glycine ligase (EC 6.3.4.13). Genes: purD (EJ419_00780, A0A4V6N6X2)
  5-phospho-beta-D-ribosylamine + glycine + ATP = N(1)-(5-phospho-beta-D-ribosyl)glycinamide + ADP + phosphate + H(+) [RHEA:17453]

Sub-pathway: N(2)-formyl-N(1)-(5-phospho-D-ribosyl)glycinamide from N(1)-(5-phospho-D-ribosyl)glycinamide (formate route)
Step 1 of 1: phosphoribosylglycinamide formyltransferase 2 (EC 6.3.1.21). Genes: purT (EJ419_00755, A0A4R0QRG8)
  N(1)-(5-phospho-beta-D-ribosyl)glycinamide + formate + ATP = N(2)-formyl-N(1)-(5-phospho-beta-D-ribosyl)glycinamide + ADP + phosphate + H(+) [RHEA:24829]

Sub-pathway: 5-amino-1-(5-phospho-D-ribosyl)imidazole from N(2)-formyl-N(1)-(5-phospho-D-ribosyl)glycinamide
Step 2 of 2: phosphoribosylformylglycinamidine cyclo-ligase (EC 6.3.3.1). Genes: purM (EJ419_00775, A0A4R0QTT4)
  2-formamido-N(1)-(5-O-phospho-beta-D-ribosyl)acetamidine + ATP = 5-amino-1-(5-phospho-beta-D-ribosyl)imidazole + ADP + phosphate + H(+) [RHEA:23032]

Sub-pathway: 5-amino-1-(5-phospho-D-ribosyl)imidazole-4-carboxylate from 5-amino-1-(5-phospho-D-ribosyl)imidazole (N5-CAIR route)
Step 1 of 2: 5-(carboxyamino)imidazole ribonucleotide synthase (EC 6.3.4.18). Genes: purK (EJ419_00790, A0A4R0QZ07)
  5-amino-1-(5-phospho-beta-D-ribosyl)imidazole + hydrogencarbonate + ATP = 5-carboxyamino-1-(5-phospho-D-ribosyl)imidazole + ADP + phosphate + 2 H(+) [RHEA:19317]
Step 2 of 2: 5-(carboxyamino)imidazole ribonucleotide mutase (EC 5.4.99.18). Genes: purE (EJ419_00795, A0A4R0QRG5)
  5-carboxyamino-1-(5-phospho-D-ribosyl)imidazole + H(+) = 5-amino-1-(5-phospho-D-ribosyl)imidazole-4-carboxylate [RHEA:13193]

Sub-pathway: 5-amino-1-(5-phospho-D-ribosyl)imidazole-4-carboxamide from 5-amino-1-(5-phospho-D-ribosyl)imidazole-4-carboxylate
Step 1 of 2: phosphoribosylaminoimidazolesuccinocarboxamide synthase (EC 6.3.2.6). Genes: purC (EJ419_00760, A0A4R0QU95)
  5-amino-1-(5-phospho-D-ribosyl)imidazole-4-carboxylate + L-aspartate + ATP = (2S)-2-[5-amino-1-(5-phospho-beta-D-ribosyl)imidazole-4-carboxamido]succinate + ADP + phosphate + 2 H(+) [RHEA:22628]
Step 2 of 2: adenylosuccinate lyase (EC 4.3.2.2). Genes: EJ419_00430 (A0A4R0QTM9)
  (2S)-2-[5-amino-1-(5-phospho-beta-D-ribosyl)imidazole-4-carboxamido]succinate = 5-amino-1-(5-phospho-beta-D-ribosyl)imidazole-4-carboxamide + fumarate [RHEA:23920]
  N(6)-(1,2-dicarboxyethyl)-AMP = fumarate + AMP [RHEA:16853]

Pathway: IMP biosynthesis via de novo pathway (purine metabolism) in Alloscardovia theropitheci.
